Organism: Spirodela polyrhiza
Source: MapMan bin assignment (MapMan store resource 545)

Genes assigned to this bin (1):
- spipo28g0013800

MapMan bin: Cytoskeleton organisation > microtubular network > microtubule Tubulin heterodimer formation > Augmin gamma-Tubulin Ring Complex recruiting complex > accessory component GIP1
Identifier: 20.1.2.2.10
Parent bin: Cytoskeleton organisation > microtubular network > microtubule Tubulin heterodimer formation > Augmin gamma-Tubulin Ring Complex recruiting complex
